Ascorbate Metabolism (SMP0385114)

Organism: Odoribacter laneus YIT 12061
Category: Metabolite Pathway / Metabolic
Propagated by homology from SMP0000814

Reactions among these elements:
1. Hydrogen peroxide + Hydrogen Ion + 2 Ascorbic acid => Dehydroascorbic acid + Ascorbic acid + 2 Water
2. Dehydroascorbic acid => 2,3-Diketo-L-gulonate + Hydrogen Ion
3. Dehydroascorbic acid + Water => dehydroascorbate (bicyclic form)
4. dehydroascorbate (bicyclic form) => Hydrogen Ion + 2,3-Diketo-L-gulonate

Proteins:
Glycerol kinase; Transporter; Diaminopimelate decarboxylase; ABC transporter

Genes in the diagram:
HMPREF9449_00865, glpK, HMPREF9449_00682, HMPREF9449_01660, HMPREF9449_03020, HMPREF9449_02536, lysA, HMPREF9449_03019, mutL, HMPREF9449_00529, HMPREF9449_02779, HMPREF9449_00847

Compounds and other labels in the diagram:
2,3-Diketo-L-gulonate; 3-Dehydro-L-gulonate; 3-keto-L-gulonate 6-phosphate; ABC Transporter; Adenosine diphosphate; Adenosine triphosphate; Ascorbic acid; Carbon dioxide; dehydroascorbate (bicyclic form); Dehydroascorbic acid; Hydrogen Ion; Hydrogen peroxide; L-ascorbate 6-phosphate;  L-ribulose 5-phosphate; L-xylulose -5-phosphate; NAD; NADH; Phosphate; Protein; Water; Xylulose 5-phosphate

Summary:
E. coli is able to utilize L-ascorbate (vitamin C) as the sole source of carbon under anaerobic and aerobic conditions. Ascorbic acid in the cytoplasm is processed through a spontaneous reaction with a hydrogen ion and hydrogen peroxide, producing water, dehydroascorbic acid and ascorbic acid. Dehydroascorbic acid reacts with water spontaneously producing an isomer, dehydroascorbate (bicyclic form). The compound then loses a hydrogen ion resulting in a 2,3-Diketo-L-gulonate which is then reduced through a NADH dependent 2,3 diketo-L-gulonate reductase, releasing a NAD and 3-Dehydro-L-gulonate. 3-Dehydro-L-gulonate is phosphorylated through an ATP mediated L-xylulose/3-keto-L-gulonate kinase resulting in an ADP, hydrogen ion and a 3-Keto-L-gulonate 6 phosphate. L-ascorbate can also be imported and converted to L-ascorbate-6-phosphate by the L-ascorbate PTS transporter. L-ascorbate-6-phosphate reacts with a probable L-ascorbate-6-phosphate lactonase ulaG, resulting in a 3-keto-L-gulonate 6-phosphate. The compound 3-keto-L-gulonate 6-phosphate can then be processed aerobically or anaerobically. Aerobic: 3-keto-L-gulonate 6-phosphate is decarboxylated by a 3-keto-L-gulonate-6-phosphate decarboxylase ulaD, releasing carbon dioxide and L-xylulose-5-phosphate, which is then changed into an isomer by L-ribulose-5-phosphate 3-epimerase ulaE, resulting in L-ribulose 5-phosphate. The product also changes into a different isomer through a L-ribulose-5-phosphate 4-epimerase ulaF resulting in Xylulose 5-phosphate, which is finally used as part of the pentose phosphate pathway. Anaerobic: 3-keto-L-gulonate 6-phosphate is decarboxylated by 3-keto-L-gulonate 6-phosphate decarboxylase sgbH, releasing carbon dioxide and L-xylulose-5-phosphate, which is changed into an isomer by predicted L-xylulose 5-phosphate 3-epimerase, resulting in L-ribulose 5-phosphate. The product again changes into a different isomer through a L-ribulose-5-phosphate 4-epimerase resulting in Xylulose 5-phosphate. Xylulose 5-phosphate then continues as part of the pentose phosphate pathway. Expression of the ula regulon is regulated by the L-ascorbate 6-phosphate-binding repressor UlaR and by cAMP-CRP. Under aerobic conditions, metabolism of L-ascorbate is hindered by the special reactivity and toxicity of this compound in the presence of oxygen.